Pathway: Biosynthesis of siderophore group nonribosomal peptides - Kibdelosporangium phytohabitans
KEGG pathway kphy01053
Organism: Kibdelosporangium phytohabitans (Prokaryotes > Bacteria > Actinomycetota > Kibdelosporangium)
Derived from the reference map by orthology, which does not show that the pathway is active here.
Class: Metabolism > Metabolism of terpenoids and polyketides

Reactions:
- Chorismate <=> Isochorismate (R01717, EC 5.4.4.2). Catalysed by isochorismate synthase: AOZ06_03495, AOZ06_18265; menaquinone-specific isochorismate synthase: AOZ06_22325.
- Isochorismate => (2S,3S)-2,3-Dihydro-2,3-dihydroxybenzoate. Isochorismate + H2O <=> (2S,3S)-2,3-Dihydro-2,3-dihydroxybenzoate + Pyruvate (R03037, EC 3.3.2.1). Catalysed by bifunctional isochorismate lyase / aryl carrier protein: AOZ06_18275.
- (2S,3S)-2,3-Dihydro-2,3-dihydroxybenzoate => 2,3-Dihydroxybenzoate. (2S,3S)-2,3-Dihydro-2,3-dihydroxybenzoate + NAD+ <=> 2,3-Dihydroxybenzoate + NADH + H+ (R01505, EC 1.3.1.28). Catalysed by 2,3-dihydro-2,3-dihydroxybenzoate dehydrogenase: AOZ06_18060, AOZ06_18260, AOZ06_22530, AOZ06_25080.
- 2,3-Dihydroxybenzoate => Enterochelin. 6 ATP + 3 2,3-Dihydroxybenzoate + 3 L-Serine <=> Enterochelin + 6 AMP + 6 Diphosphate (R07644, EC 6.3.2.14). Catalysed by bifunctional isochorismate lyase / aryl carrier protein: AOZ06_18275; enterobactin synthetase component D / holo-[acyl-carrier protein] synthase: AOZ06_21225; 2,3-dihydroxybenzoate---[aryl-carrier protein] ligase: entE (AOZ06_18270).

Other genes on the map:
- /: holo-[acyl-carrier protein] synthase [EC:6.3.2.14 2.7.8.7]

Compounds on the reference map, across all species:
Citrate; 2,3-Dihydroxybenzoate; 3,4-Dihydroxybenzoate; Chorismate; Spermidine; Salicylate; Isochorismate; 3-Dehydroshikimate; (2S,3S)-2,3-Dihydro-2,3-dihydroxybenzoate; Enterochelin; Vibriobactin; Pyochelin; Yersiniabactin; Mycobactin S; Corynebactin; Myxochelin A; Myxochelin B; 3,4-Dihydroxybenzoyl-[aryl-carrier protein]; (3,4-Dihydroxybenzoyl)adenylate; N-Citryl-spermidine; N1-(3,4-Dihydroxybenzoyl)-N8-citryl spermidine; N8,N'8-Citryl-bis(spermidine); N1-(3,4-Dihydroxybenzoyl)-N8,N'8-citryl-bis(spermidine); Petrobactin

Related pathways:
- Phenylalanine, tyrosine and tryptophan biosynthesis
